LOC102553980
Organism: Rattus norvegicus (translated from human by orthology)
Identifier: A0A8I5ZQR9

Regulation collected from pathway and interaction resources:
- A0A0G2JSI8 regulates transcription of LOC102553980 [HTRIdb; PMID 20610535]
- Binding partners, no direction known: Ptgdr [BioGRID, Lit-BM-17; PMID 23762421, 20959461]